CRISPR-Cas system in Halomicronema hongdechloris C2206

Genome GCF_002075285.3 (Cyanobacteriota); 15 of 46 orthologous groups present.

- Cas3, CRISPR-Cas type I system-associated endonuclease/helicase Cas3 (COG1203): XM38_RS10110 (WP_202978866.1, 802 aa), XM38_RS12665 (WP_080814222.1, 222 aa), XM38_RS12670 (WP_080814212.1, 698 aa), XM38_RS12695 (WP_088430038.1, 706 aa)
- Cmr4, CRISPR-Cas system type III CMR-effector complex subunit Cmr4, RAMP superfamily Cas7 group (COG1336): XM38_RS03420 (WP_080808962.1, 326 aa), XM38_RS03855 (WP_080808767.1, 349 aa), XM38_RS10320 (WP_088429754.1, 276 aa)
- Cas2, CRISPR/Cas system-associated endoribonuclease Cas2 (COG1343): XM38_RS02400 (WP_080811862.1, 92 aa), XM38_RS03890 (WP_080808744.1, 91 aa), XM38_RS10155 (WP_080809744.1, 97 aa), XM38_RS10390 (WP_080813406.1, 92 aa), XM38_RS12740 (WP_088430044.1, 98 aa)
- Cas10, CRISPR/Cas system-associated protein Cas10, large subunit of type III CRISPR-Cas systems, contains HD superfamily nuclease domain (COG1353): XM38_RS03435 (WP_080808956.1, 1095 aa), XM38_RS03865 (WP_080808763.1, 632 aa), XM38_RS10310 (WP_088429750.1, 518 aa)
- Cmr1, CRISPR-Cas system type III CMR-effector complex subunit Cmr1, RAMP superfamily Cas7 group (COG1367): XM38_RS03410 (WP_187329258.1, 693 aa)
- Cas4, CRISPR/Cas system-associated exonuclease Cas4, RecB family (COG1468): XM38_RS10150 (WP_080809742.1, 555 aa), XM38_RS12730 (WP_080810406.1, 193 aa), XM38_RS23190 (WP_080805386.1, 663 aa)
- Cas1, CRISPR-Cas system-associated integrase Cas1 (COG1518): XM38_RS02405 (WP_088428978.1, 654 aa), XM38_RS03885 (WP_088429133.1, 334 aa), XM38_RS10150 (WP_080809742.1, 555 aa), XM38_RS10385 (WP_080813407.1, 330 aa), XM38_RS12735 (WP_088430042.1, 325 aa)
- Cmr6, CRISPR/Cas system CMR subunit Cmr6, Cas7 group, RAMP superfamily (COG1604): XM38_RS03410 (WP_187329258.1, 693 aa), XM38_RS03805 (WP_202978818.1, 422 aa), XM38_RS03845 (WP_080808773.1, 570 aa), XM38_RS10330 (WP_080813425.1, 564 aa)
- Cmr3, CRISPR-Cas system type III CMR-effector complex subunit Cmr3, RAMP superfamily Cas5 group (COG1769): XM38_RS03430 (WP_080808958.1, 399 aa), XM38_RS03860 (WP_080808766.1, 396 aa), XM38_RS10315 (WP_088429752.1, 356 aa)
- Cas7, CRISPR-Cas system type I effector complex subunit Cas7,  RAMP superfamily (COG1857): XM38_RS10135 (WP_187329356.1, 292 aa)
- Csa3, CRISPR-associated protein Csa3, CARF domain (COG3415): XM38_RS02035 (WP_088428935.1, 381 aa), XM38_RS07045 (WP_080807374.1, 109 aa), XM38_RS07340 (WP_202978849.1, 325 aa), XM38_RS08370 (WP_187329331.1, 121 aa), XM38_RS09470 (WP_080813644.1, 95 aa), XM38_RS19650 (WP_315862237.1, 372 aa), XM38_RS26160 (WP_187329586.1, 61 aa), XM38_RS26560 (WP_088431108.1, 164 aa), XM38_RS26565 (WP_202978949.1, 123 aa), XM38_RS27910 (WP_256995673.1, 151 aa), XM38_RS28340 (WP_315862165.1, 194 aa), XM38_RS28350 (WP_315862175.1, 194 aa)
- Cas6a, CRISPR/Cas system endoribonuclease Cas6, RAMP superfamily (COG5551): XM38_RS02415 (WP_080811857.1, 160 aa), XM38_RS12715 (WP_080810409.1, 281 aa)
- Cas10d, CRISPR-Cas system type I-D effector complex large subunit Cas10d/Csc3, contains HD superfamily nuclease domain (COG5930): XM38_RS12700 (WP_080810414.1, 994 aa)
- Csc1gr5, CRISPR-Cas system type I-D effector complex subunit Csc1, RAMP superfamily Cas5 group (COG5947): XM38_RS12710 (WP_080810411.1, 252 aa)
- Csc2gr7, CRISPR-Cas system type I-D effector complex subunit Csc2, RAMP superfamily Cas7 group (COG5948): XM38_RS12705 (WP_080810412.1, 330 aa)
Not found in this genome: Csm5 (COG1332), Csm3 (COG1337), Csm2 (COG1421), Csx1 (COG1517), Csm4 (COG1567), Cas6 (COG1583), Cas5 (COG1688), Cas3 (COG2254), Cmr5 (COG3337), Cas9 (COG3513), Cas7 (COG3649), Csm6 (COG4006), Cas4 (COG4343), Cas12a (COG5931), Cas3f (COG5932), Cas5f (COG5933), Cas6e (COG5934), Cas6f (COG5935), Cas7f (COG5936), Cas8a4 (COG5937), Cas8b1 (COG5938), Cas8b2 (COG5939), Cas8b3 (COG5940), Cas8c (COG5941), Cas8e (COG5942), Cas8f (COG5943), Cas8g1 (COG5944), Csb1gr7 (COG5945), Csb5gr5 (COG5946), Cse2gr11 (COG5949), Csx10gr5 (COG5950)
